Protein biosynthesis > organelle machinery > translation elongation > elongation factor (EF-Tu)
Phyllostachys edulis, MapMan bin assignment (PLAZA 5.0)

Identifier: 17.7.4.1
Parent bin: Protein biosynthesis > organelle machinery > translation elongation

Genes assigned to this bin (3):
- PH02Gene08391
- PH02Gene47760
- PH02Gene08888
